EMBL GEMs Dietzia maris DSM 43672: Glycine and Serine Metabolism
Organism: Dietzia maris DSM 43672
7 reactions and 8 genes.
The model file names no subsystems; reactions are grouped by the subsystem or pathway that their identifiers have in BiGG, VMH, KEGG or MetaCyc, so a group may be only a fragment of its pathway.

- Nicotinamide adenine dinucleotide phosphate + D-Serine ⇌ 2-Aminomalonate semialdehyde + H+ + Nicotinamide adenine dinucleotide phosphate - reduced in the cytosol. D-serine dehydrogenase, encoded by WP_061230007.1 or WP_061915388.1.
- Nicotinamide adenine dinucleotide phosphate + L-Serine ⇌ 2-Aminomalonate semialdehyde + H+ + Nicotinamide adenine dinucleotide phosphate - reduced in the cytosol. L-serine dehydrogenase (EC 1.1.1.276), encoded by WP_061230007.1 or WP_061915388.1.
- ATP + (R)-Glycerate → D-Glycerate 2-phosphate + ADP + H+ in the cytosol. Glycerate kinase (EC 2.7.1.31), encoded by WP_061227838.1.
- 3-Phospho-D-glycerate + Nicotinamide adenine dinucleotide → 3-Phosphohydroxypyruvate + H+ + Nicotinamide adenine dinucleotide - reduced in the cytosol. Phosphoglycerate dehydrogenase (EC 1.1.1.95), encoded by WP_007627150.1.
- 3-Phosphohydroxypyruvate + L-Glutamate → 2-Oxoglutarate + O-Phospho-L-serine in the cytosol. Phosphoserine transaminase (EC 2.6.1.52), encoded by WP_063935681.1.
- H2O + O-Phospho-L-serine → Phosphate + L-Serine in the cytosol. Phosphoserine phosphatase (L-serine) (EC 3.1.3.3), encoded by WP_061916412.1 or WP_063935559.1.
- L-Serine + 5,6,7,8-Tetrahydrofolate ⇌ Glycine + H2O + 5,10-Methylenetetrahydrofolate in the cytosol. Glycine hydroxymethyltransferase, reversible (EC 2.1.2.1), encoded by WP_061917753.1.

Genes: WP_061230007.1, WP_061915388.1, WP_061917753.1, WP_061227838.1, WP_007627150.1, WP_063935681.1, WP_061916412.1, WP_063935559.1